Organism: Rattus norvegicus

Inferred computationally, by protein orthology, from the curated human pathway; names of forms and residue numbers follow that pathway's proteins.

Steps, following the curated links (steps without a link are placed after those that make their inputs):

Step 1. BST1 hydrolyzes NAD+ to yield NAM and ADP-ribose
Reaction: NAD + H2O => H+ + ADP-ribose + NAM
Compartment: extracellular region
Catalysed by: BST1 dimer [plasma membrane], NAD+ nucleosidase activity, cyclic ADP-ribose generating (EC 3.2.2.6)
Where:
  ADP-ribose = ADP-D-ribose(2-)
  NAM = nicotinamide
  BST1 dimer = complex of 2 BST1
References, PMID: 11866528

Step 2. CD38 hydrolyses NAD+ to NAM and ADP-ribose
Reaction: NAD + H2O => H+ + ADP-ribose + NAM
Compartment: extracellular region
Catalysed by: CD38 [plasma membrane], NAD+ nucleosidase activity, cyclic ADP-ribose generating (EC 3.2.2.6)
References, PMID: 16690024, 22822066, 8527488, 10331643

Step 3. NAMPT transfers PRIB to NAM to form NAMN
Reaction: NAM + H+ + PRPP => PPi + NAMN
Compartment: cytosol
Catalysed by: NAMPT, nicotinamide phosphoribosyltransferase activity (EC 2.4.2.12)
Where:
  PRPP = 5-O-phosphonato-alpha-D-ribofuranosyl diphosphate(5-)
  NAMN = nicotinate D-ribonucleotide(2-)
References, PMID: 8289818, 15381699
Leads to: step 14, step 15, step 11

Step 4. NNMT transfers CH3 from SAM to NAM to form MNA
Reaction: NAM + SAM => MNA + SAH
Compartment: cytosol
Catalysed by: D4A605, nicotinamide N-methyltransferase activity (EC 2.1.1.1)
Where:
  SAM = S-adenosyl-L-methionine zwitterion
  MNA = 1-methylnicotinamide
  SAH = S-adenosyl-L-homocysteine zwitterion
References, PMID: 17641676, 8575745, 24717514, 8182091

Step 5. NAR + ATP(4-) => NAMN + ADP(3-) + H+
Reaction: NAR + ATP => NAMN + H+ + ADP
Compartment: cytosol
Catalysed by: NMRK1, nicotinate riboside kinase activity (EC 2.7.1.173)
Where:
  NAR = D-ribosylnicotinate
References, PMID: 21504897, 19531469, 17914902
Leads to: step 14, step 15, step 11

Step 6. NT5E:Zn2+ hydrolyses NAD+
Reaction: NAD + H2O => NMN + 2 H+ + AMP + Pi
Compartment: extracellular region
Catalysed by: NT5E:Zn2+ dimer [plasma membrane], 5'-nucleotidase activity (EC 3.1.3.5)
Where:
  NT5E:Zn2+ dimer = complex of 2 NT5E, 2 Zn2+
References, PMID: 2129526, 1637327, 21933152

Step 7. NT5E:Zn2+ hydrolyses NMN
Reaction: NMN + H2O => NR + Pi
Compartment: extracellular region
Catalysed by: NT5E:Zn2+ dimer [plasma membrane], 5'-nucleotidase activity (EC 3.1.3.5)
Where:
  NR = N-ribosylnicotinamide
References, PMID: 2129526, 1637327, 21933152
Follows, from another pathway: UDP + H2O => UMP + phosphate + H(+)

Step 8. NR + ATP(4-) => NMN + ADP(3-) + H+
Reaction: ATP + NR => NMN + H+ + ADP
Compartment: cytosol
Catalysed by: NMRK1, ribosylnicotinamide kinase activity (EC 2.7.1.22)
References, PMID: 33353981, 21504897, 15137942, 8809081, 19531469, 17914902
Leads to: step 9

Step 9. NMNAT2 transfers an adenylyl group from ATP to NMN to yield NAD+
Reaction: ATP + NMN + H+ => PPi + NAD
Compartment: cytosol
Catalysed by: NMNAT2:Mg2+ [Golgi membrane], nicotinamide-nucleotide adenylyltransferase activity (EC 2.7.7.1)
Where:
  NMNAT2:Mg2+ = complex of Mg2+, NMNAT2
References, PMID: 17402747, 14516279, 16118205, 20388704, 12359228

Step 10. QPRT transfers PRIB to QUIN to form NAMN
Reaction: QUIN + 2 H+ + PRPP => PPi + NAMN + CO2
Compartment: cytosol
Catalysed by: QPRT, nicotinate-nucleotide diphosphorylase (carboxylating) activity (EC 2.4.2.19)
Where:
  QUIN = quinolinate(2-)
References, PMID: 17868694, 9473669
Leads to: step 14, step 15, step 11

Step 11. NMNAT2 transfers an adenylyl group from ATP to NAMN to yield NAAD
Reaction: NAMN + ATP + H+ => PPi + NAAD
Compartment: cytosol
Catalysed by: NMNAT2:Mg2+ [Golgi membrane], nicotinate-nucleotide adenylyltransferase activity (EC 2.7.7.18)
Where:
  NAAD = deamido-NAD(2-)
References, PMID: 17402747, 14516279, 16118205, 12359228
Leads to: step 12

Step 12. Amidation of deamino-NAD+ to NAD+
Reaction: ATP + NAAD + H2O + L-Gln => PPi + L-Glu + AMP + NAD + H+
Compartment: cytosol
Catalysed by: NADSYN1 hexamer, NAD+ synthase (glutamine-hydrolyzing) activity (EC 6.3.5.1)
Where:
  L-Gln = L-glutamine zwitterion
  L-Glu = L-glutamate(1-)
  NADSYN1 hexamer = complex of 6 Nadsyn1
References, PMID: 12547821
Leads to: step 13

Step 13. NAD+ is phosphorylated to NADP+
Reaction: ATP + NAD => NADP+ + H+ + ADP
Compartment: cytosol
Catalysed by: NADK:Zn2+ tetramer, NAD+ kinase activity (EC 2.7.1.23)
Where:
  NADK:Zn2+ tetramer = complex of Zn2+, 4 NADK
References, PMID: 11594753

Step 14. NMNAT3 transfers an adenylyl group from ATP to NAMN to yield NAAD
Reaction: ATP + NAMN + H+ => NAAD + PPi
Compartment: mitochondrial matrix
Catalysed by: 4xNMNAT3:4xMg2+, nicotinate-nucleotide adenylyltransferase activity (EC 2.7.7.18)
Where:
  4xNMNAT3:4xMg2+ = complex of 4 NMNAT3, 4 Mg2+
References, PMID: 12574164, 17402747, 16118205

Step 15. NMNAT1 transfers an adenylyl group from ATP to NAMN to yield NAAD
Reaction: NAMN + ATP + H+ => PPi + NAAD
Compartment: nucleoplasm
Catalysed by: 6xNMNAT1:6xZn2+, nicotinate-nucleotide adenylyltransferase activity (EC 2.7.7.18)
Where:
  6xNMNAT1:6xZn2+ = complex of 6 Zn2+, 6 NMNAT1
References, PMID: 17402747, 11248244, 16118205, 11788603

Step 16. NAD(+)(in) = NAD(+)(out)
Reaction: NAD [cytosol] => NAD [mitochondrial matrix]
Catalysed by: Slc25a51 [mitochondrial inner membrane], NAD transmembrane transporter activity
References, PMID: 32906142, 33087354
Leads to: step 17

Step 17. NAD(+) + ATP => ADP + NADP(+) + H(+)
Reaction: NAD + ATP => H+ + ADP + NADP+
Compartment: mitochondrial matrix
Catalysed by: NADK2 dimer, NAD+ kinase activity (EC 2.7.1.23)
Where:
  NADK2 dimer = complex of 2 NADK2
References, PMID: 24847004, 23212377

Step 18. acetate(out) + 2 Na(+)(out) = acetate(in) + 2 Na(+)(in)
Reaction: monocarboxylates transported by SLC5A8 [extracellular region] + 2 Na+ [extracellular region] => 2 Na+ [cytosol] + monocarboxylates transported by SLC5A8 [cytosol]
Catalysed by: SLC5A8 [plasma membrane], monocarboxylic acid transmembrane transporter activity
Where:
  monocarboxylates transported by SLC5A8 = any of LACT, CH3COO-, BUT, C2H5COO-, PYR, NCA
  LACT = (S)-lactic acid
  CH3COO- = acetic acid
  BUT = butyrate
  C2H5COO- = propionic acid
  PYR = pyruvate
  NCA = nicotinate
References, PMID: 33353981, 15090606, 14966140
Follows, from another pathway: SLC22A12 exchanges extracellular urate for cytosolic LACT; lactate + H+ [cytosol] <=> lactate + H+ [extracellular]
Leads to: step 22
Leads on, in another pathway, to: SLC22A12 exchanges extracellular urate for cytosolic LACT

Step 19. (6R)-NADHX => (6S)-NADHX
Reaction: R-NADPHX => S-NADPHX
Compartment: mitochondrial matrix
Catalysed by: APOA1BP dimer, NAD(P)HX epimerase activity (EC 5.1.99.6)
Where:
  R-NADPHX = (R)-NADHX(2-)
  S-NADPHX = (S)-NADHX(2-)
  APOA1BP dimer = complex of 2 APOA1BP (Naxe)
References, PMID: 11991719, 21994945
Leads to: step 20

Step 20. CARKD dehydrates S-NAD(P)HX to NADPH
Reaction: S-NADPHX + ATP => Pi + 3 H+ + NADPH + ADP
Compartment: mitochondrial matrix
Catalysed by: CARKD (Naxd), ATP-dependent NAD(P)H-hydrate dehydratase activity (EC 4.2.1.93)
References, PMID: 21994945

Step 21. SLC22A13 exchanges extracellular NCA for cytosolic urate
Reaction: NCA [extracellular region] + urate [cytosol] => NCA [cytosol] + urate [extracellular region]
Catalysed by: Slc22a13 [plasma membrane], nicotinate transmembrane transporter activity
Where:
  urate = 7,9-dihydro-1H-purine-2,6,8(3H)-trione
References, PMID: 18411268
Leads to: step 22

Step 22. NAPRT1 dimer transfers PRIB to NCA to form NAMN
Reaction: NCA + ATP + PRPP + H2O => PPi + NAMN + ADP + Pi
Compartment: cytosol
Catalysed by: NAPRT1 dimer, nicotinate phosphoribosyltransferase activity (EC 6.3.4.21)
Positive regulators: Mg2+
Where:
  NAPRT1 dimer = complex of 2 NAPRT1
References, PMID: 4349867, 17604275, 13563527

Step 23. RNLS:FAD oxidises dh-beta-NAD to NAD+
Reaction: H+ + dh-beta-NAD + O2 => H2O2 + NAD
Compartment: extracellular region
Catalysed by: RNLS:FAD, oxidoreductase activity, acting on NAD(P)H (EC 1.6)
Where:
  dh-beta-NAD = any of 1,2-dh-beta-NAD, 1,6-dh-beta-NAD
  1,2-dh-beta-NAD = 2-hydro-beta-NAD(2-)
  1,6-dh-beta-NAD = 6-hydro-beta-NAD(2-)
  RNLS:FAD = complex of FAD, RNLS
References, PMID: 25531177, 21699903

Step 24. NUDT12 hydrolyses NADH to NMNH
Reaction: H2O + NADH => 2 H+ + AMP + NMNH
Compartment: peroxisomal matrix
Catalysed by: NUDT12, NADH pyrophosphatase activity (EC 3.6.1.22)
References, PMID: 12790796

Participating genes (21): Bst1, Cd38, D4A605, Nadk, Nadk2, Nadsyn1, Nampt, Naprt, Naxd, Naxe, Nmnat1, Nmnat2, Nmnat3, Nmrk1, Nt5e, Nudt12, Qprt, Rnls, Slc22a13, Slc25a51, Slc5a8

Name of the pathway: Nicotinate metabolism
Reactome R-RNO-196807; GO: nicotinate metabolic process (GO:1901847)

Part of: Metabolism of water-soluble vitamins and cofactors

References, PMID: 14704851, 33353981, 32595066